A KEGG organism pathway
Organism: Borrelia anserina (Prokaryotes > Bacteria > Spirochaetota > Borrelia)
The steps and any description are KEGG's general ones. This genome's genes are matched to them by orthology.

Genes
N187_01865: large subunit ribosomal protein L1 [K02863]
N187_01860: large subunit ribosomal protein L10 [K02864]
N187_01870: large subunit ribosomal protein L11 [K02867]
N187_02400: large subunit ribosomal protein L14 [K02874]
N187_02445: large subunit ribosomal protein L15 [K02876]
N187_02385: large subunit ribosomal protein L16 [K02878]
N187_02475: large subunit ribosomal protein L17 [K02879]
N187_02430: large subunit ribosomal protein L18 [K02881]
rplB (N187_02365): large subunit ribosomal protein L2 [K02886]
N187_00890: large subunit ribosomal protein L20 [K02887]
N187_03865: large subunit ribosomal protein L21 [K02888]
N187_02375: large subunit ribosomal protein L22 [K02890]
N187_02360: large subunit ribosomal protein L23 [K02892]
N187_02405: large subunit ribosomal protein L24 [K02895]
N187_03910: large subunit ribosomal protein L25 [K02897]
N187_03875: large subunit ribosomal protein L27 [K02899]
N187_01680: large subunit ribosomal protein L28 [K02902]
N187_02390: large subunit ribosomal protein L29 [K02904]
N187_02350: large subunit ribosomal protein L3 [K02906]
N187_02440: large subunit ribosomal protein L30 [K02907]
N187_01100: large subunit ribosomal protein L31 [K02909]
N187_03465: large subunit ribosomal protein L32 [K02911]
N187_01890: large subunit ribosomal protein L33 [K02913]
N187_02130: large subunit ribosomal protein L34 [K02914]
N187_00895: large subunit ribosomal protein L35 [K02916]
rpmJ (N187_02455): large subunit ribosomal protein L36 [K02919]
N187_02355: large subunit ribosomal protein L4 [K02926]
N187_02410: large subunit ribosomal protein L5 [K02931]
rplL (N187_01855): large subunit ribosomal protein L7/L12 [K02935]
N187_00540: large subunit ribosomal protein L9 [K02939]
N187_00620: small subunit ribosomal protein S1 [K02945]
N187_02465: small subunit ribosomal protein S11 [K02948]
N187_01840: small subunit ribosomal protein S12 [K02950]
N187_02460: small subunit ribosomal protein S13 [K02952]
N187_02415: small subunit ribosomal protein S14 [K02954]
N187_04010: small subunit ribosomal protein S15 [K02956]
rpsP (N187_03430): small subunit ribosomal protein S16 [K02959]
N187_02395: small subunit ribosomal protein S17 [K02961]
N187_00545: small subunit ribosomal protein S18 [K02963]
N187_02370: small subunit ribosomal protein S19 [K02965]
N187_00595: small subunit ribosomal protein S2 [K02967]
N187_01120: 30S ribosomal protein S20 [K02968]
N187_01230: small subunit ribosomal protein S21 [K02970]
N187_02380: small subunit ribosomal protein S3 [K02982]
N187_03020: small subunit ribosomal protein S4 [K02986]
N187_02435: small subunit ribosomal protein S5 [K02988]
N187_00555: small subunit ribosomal protein S6 [K02990]
N187_01835: small subunit ribosomal protein S7 [K02992]
N187_02420: small subunit ribosomal protein S8 [K02994]
N187_01620: small subunit ribosomal protein S9 [K02996]

The pathway described above: Ribosome - Borrelia anserina
KEGG pathway bane03010
Class: Genetic Information Processing > Translation
